Organism: Halomonas urmiana. Proteins placed by automatic annotation (unreviewed entries).

Sub-pathway: (S)-malate from isocitrate
Step 2 of 2: malate synthase (EC 2.3.3.9). Genes: glcB (FEI13_00575, A0A5R8MMY1)
  glyoxylate + acetyl-CoA + H2O = (S)-malate + CoA + H(+) [RHEA:18181]

Pathway: glyoxylate cycle (carbohydrate metabolism) in Halomonas urmiana.
